Pathway: Other glycan degradation - Rhizobium brockwellii
KEGG pathway rbw00511
Organism: Rhizobium brockwellii (Prokaryotes > Bacteria > Alphaproteobacteria > Rhizobium)
Derived from the reference map by orthology, which does not show that the pathway is active here.
Class: Metabolism > Glycan biosynthesis and metabolism

[Genes]
* RLCC275e_17410: beta-galactosidase [K01190; EC 3.2.1.23]
* RLCC275e_19385: glycoside hydrolase family 2 protein [K01190; EC 3.2.1.23]
* RLCC275e_19245: beta-N-acetylhexosaminidase [K12373; EC 3.2.1.52]
* RLCC275e_29990: family 20 glycosylhydrolase [K12373; EC 3.2.1.52]
* RLCC275e_24970: alpha-mannosidase [K01191; EC 3.2.1.24]
* RLCC275e_00635: glycoside hydrolase family 2 protein [K01192; EC 3.2.1.25]
* RLCC275e_11910: glycoside hydrolase family 2 protein [K01192; EC 3.2.1.25]
* RLCC275e_21180: glycoside hydrolase family 2 protein [K01192; EC 3.2.1.25]
* RLCC275e_26905: glycoside hydrolase family 95 protein [K15923; EC 3.2.1.51]
